Serotonin HTR1 group and FOS pathway (part 1 of 5)
Organism: Sus scrofa. WikiPathways WP722.
This pathway was inferred from Homo sapiens pathway WP722.gpml (WP722_r141562) with a 85.0% conversion rate.
Classified as: serotonin signaling pathway

This pathway depicts the downstream signaling of serotonin via the receptors 1 group, resulting in the production of FOS via ELK-SRF and CREB1. This pathway also shows the downstream signaling of serotonin via receptor 2A, resulting in the activation of STAT3.

How the pathway is wired (the order is not curated; it follows the arrows of the diagram):
1. Serotonin binds HTR1A (Binding HTR1A ---- serotonin; These observations suggested that serotonergic nerves or other cell types in the saphenous vein are activated by field stimulation to release serotonin, which in turn activates presynaptic 5-HT 1A receptors on adrenergic neurons to effect norepinephrine release; PMID 12361670)
2. Serotonin binds HTR1B (Binding HTR1B ---- serotonin; Serotonin treatment of these cells has been reported to inhibit forskolin-stimulated cAMP accumulation in the 5-HT 1B -expressing cells, but not the parental HeLa cells (Hamblin et al., 1992 ).; PMID 9391009)
3. Serotonin binds HTR1D (Binding HTR1D ---- serotonin; [3H]5-HT binding, in the presence of pindolol (to block 5-HT1A and 5-HT1B receptors) and mesulergine (to block 5-HT1C receptors), was specific, saturable, reversible, and of high affinity.; PMID 3141589)
4. Serotonin binds HTR1E (Binding HTR1E ---- serotonin; Among the seven classes of serotonin (5-hydroxytryptamine, 5-HT) receptors which have been identified to date, the 5-HT(1) class is comprised of five receptor types, with the 5-HT(1A), 5-HT(1B) and 5-HT(1D) characterized by a high affinity for 5-carboxamido-tryptamine, the 5-HT(1E) and 5-HT(1F) characterized by a low affinity for this synthetic agonist, and all five having a nanomolar affinity for the endogenous indolamine ligand.; PMID 14965240)
5. Serotonin binds HTR1F (Binding HTR1F ---- serotonin,; Among the seven classes of serotonin (5-hydroxytryptamine, 5-HT) receptors which have been identified to date, the 5-HT(1) class is comprised of five receptor types, with the 5-HT(1A), 5-HT(1B) and 5-HT(1D) characterized by a high affinity for 5-carboxamido-tryptamine, the 5-HT(1E) and 5-HT(1F) characterized by a low affinity for this synthetic agonist, and all five having a nanomolar affinity for the endogenous indolamine ligand.; PMID 14965240)
6. Serotonin -> HTR2A (Direct Regulation serotonin --+> HTR2A; 8808177 (Organ: blood vessel, CellType: neural) Stimulation of the 5-HT2A receptors by serotonin has been reported to exert an excitatory effect on neocortical neurons in rats and mice, to facilitate ischaemia-induced release of excitatory amino acids and to mediate the vasomotor constrictor component of the response of blood vessels to 5-HT. 5-HT2A receptor antagonists have, therefore, been proposed as potential protectants against the effects of cerebral ischaemia. 14654098 (Organ: hippocampal, CellType: neural) High doses of 5-HT also recruited both 5-HT2 and 5-HT3 receptors, causing an increase in the rate and amplitude of sIPSCs. cOA (1 microM), in the presence of Y 25130, failed to potentiate the 5-HT2 receptor induced enhancement of sIPSCs. 11157082 Since 5-HT enhances GABA release ( Liu and Alreja 1997 ), 5-HT2A receptor blockade of clozapine may directly reduce pallidal GABA release. 10431683 Mirtazapine is an atypical antidepressant with alpha 2 adrenergic antagonist and serotonin 5-HT2 and 5-HT3 receptor-blocking activity. 8627578 Neomycin (3 mM) inhibited maximal 5-HT-induced contraction by approximately 50% without inhibiting [3H]5-HT binding to 5-HT2A receptors. 9016798 (Tissue: crypt) Superfusing 5-HT (10 microM) in the bath solution increased both K+ and Cl- currents, which were antagonized by the presence of ketanserin (1 microM), a selective 5-HT2A antagonist, in the bath solution. 9272731 (Tissue: mesangia) The L-type channel blocker verapamil, however, dose-dependently (0.1-10 microM) and specifically inhibited 5-HT-elicited Ca2+ signals by interference with binding of 5-HT to 5-HT2A receptors. 5-HT-mediated Ca2+ release was reduced by 80% when protein kinase C was activated by the phorbolester TPA (0.1 microM).; PMID 8808177, 14654098, 11157082, 10431683, 8627578, 9016798, 9272731)
7. HTR1A binds GNAI3 (Binding GNAI3 ---- HTR1A; Taken together, these data show that low but not high concentrations of high-efficacy 5-HT(1A) agonists direct receptor signaling to Galpha(i3). In contrast, partial agonists favor h5-HT(1A) receptor signaling to Galpha(i3) over a wide concentration range, whereas inverse agonists inhibit constitutive Galpha(i3) activation.; PMID 12181435)
8. GNAI3 stimulates Gb/g (MolTransport GNAI3 --+> Gb/g)
9. Gb/g stimulates PIK3CA (DirectRegulation Gb/g --+> PI3K; 11879201 Type IB phosphoinositide 3OH-kinase (PI3K) is activated by G-protein betagamma subunits (Gbetagammas). 10642513 A novel p110gamma PI-3K was reported to be activated by G(i)-coupled receptors via Gbetagamma subunits. 11400324 Recent studies have demonstrated that PI3-Kinase can be activated by G beta gamma, but not by G alpha subunit. 11673483 Gbetagamma coimmunoprecipitated with PLCbeta and phosphatidylinositol 3-kinase. 14575867 (CellType: melanophore) In Xenopus aggregation, we suggest that melatonin stimulation of the Mel1c receptor via G(beta gamma) activates PI3-K that, directly or indirectly via MAPK, activates PDE. 7896797 (CellType: platelet) Recent reports indicate that cytosolic PI 3-Ks can also be activated by the beta gamma subunits of heterotrimeric G-proteins (G beta gamma). 12181454 Moreover, it is generally accepted that Getagamma is involved in PI3K activation (Clapham and Neer, 1997 ; Vanhaesebroeck et al., 1997 ). 12796499 It should be noted that it has been well established that PI3K can be activated by the Getagamma-coupled signaling pathway ( 23 – 25 ). 12529253 (Tissue: egg) Moreover, it is generally accepted that Getagamma is involved in PI3K activation ( 1 , 15 ). 10788495 Identity and purity of recombinant PI3Ks, PLC isozymes, and Getagamma dimers.; PMID 11879201, 10642513, 11400324, 11673483, 14575867, 7896797, 12181454, 12796499, 12529253, 10788495)
10. Gb/g stimulates PLC (DirectRegulation Gb/g --+> PLC; Activation of Gi/o-coupled receptors induces dissociation of Galpha from Getagamma, which activates phospholipase C and a resultant generation of the second messengers D - myo -inositol 1,4,5-trisphosphate and diacylglycerol, leading to activation of protein kinase C (PKC).; PMID 11959661)
11. PLC stimulates 1,2-Diacetin (ChemicalReaction 1,2-Diacetin; PLC; 1,4,5-Insp3,; The PLC that hydrolyzes PC-PLC generates the products phosphocholine and DAG.; PMID 14697674)
12. PLC stimulates 1,4,5-Insp3 (ChemicalReaction 1,2-Diacetin; PLC; 1,4,5-Insp3; The PLC that hydrolyzes PC-PLC generates the products phosphocholine and DAG.; PMID 14697674)
13. 1,2-Diacetin stimulates PKC (DirectRegulation 1,2-Diacetin --+> PKC; The "conventional" PKC isoforms ( , ?1, ?II, and ) are regulated by DAG, which binds the C1 domain, and by Ca2+, which binds the C2 domain.; PMID 12972622)
14. 1,2-Diacetin stimulates RASGRF1 (DirectRegulation 1,2-Diacetin --+> RASGRF1; RasGRP3 localization and activity is regulated by DAG, and this interaction is mimicked by the phorbol ester PMA.; PMID 15572660)
15. 1,2-Diacetin stimulates RASGRP1 (dashed line; Regulation 1,2-Diacetin --+> RASGRP1,; 11880369 Diacylglycerol has been shown to regulate RasGRP subcellular location and catalytic activity ( 8 , 15-17 ). 15879121 Y775 and Y783 are therefore identified as the primary regulatory tyrosines for both the IP 3 -mediated Ca 2+ flux and the DAG-mediated activation of the PKC/RasGRP pathway. 17492052 (CellType: platelet) We have recently identified Ca 2+ and diacylglycerol-regulated guanine nucleotide exchange factor I (CalDAG-GEFI; also referred to as RasGRP2) as crucial for [?] 3 integrin activation in platelets ( 15 ). 11395491 (CellType: t cell) IP 3 binds receptors that regulate the release of stored Ca 2+ , whereas DAG is required to activate proteins such as protein kinase C and Ras guanyl nucleotide releasing protein (RasGRP) ( 17-19 ). 15795236 (CellType: t cell) An increase in inositol ( 1 , 4 , 5 ) tris phosphate levels results in release of calcium from intracellular stores, whereas increased diacylglycerol results in stimulation of PKC and RasGRP (for review see reference 30 ). 11292831 (CellLineName: PC12D) Together, these data define a novel signaling pathway for M 1 mAChR , where increases in Ca 2+ and diacylglycerol stimulate the sequential activation of CalDAG-GEFI , Rap1, and B-Raf, resulting in the activation of MEK and ERK1/2. 14532295 (CellType: b cell, CellLineName: ramos) Conversely, diacylglycerol both activates RasGRP1 and causes the activation and translocation of diacylglycerol kinase, which abrogates the activation of the GRP protein ( 43 , 44 ). 14557275 (CellLineName: MOCK) In this regard, it has been reported that DAG kinase zeta phosphorylates specifically localized DAG molecules, thereby controlling the activation of the DAG-activated signaling protein RasGRP and H-Ras ( 20 ). 11257115 (CellLineName: Rat2) It is important then that cells regulate the DAG that activates RasGRP. 11352924 (Organ: brain) DAG produced in response to these external stimuli activates PKC and the guanine nucleotide exchange factors vav and RasGRP ( 39 , 40 ).; PMID 11880369, 15879121, 17492052, 11395491, 15795236, 11292831, 14532295, 14557275, 11257115, 11352924)
16. PKC stimulates RAP1A (Regulation PKC --+> RAP1A; 10629034 (CellType: platelet) Here we show that thrombin induces a second phase of Rap1 activation, which is mediated by protein kinase C (PKC). 15078882 (CellType: platelet) Intracellular Ca2+ and protein kinase C have been proposed to mediate agonist-induced Rap1B activation in platelets ( 10 , 11 ).; PMID 10629034, 15078882)
17. RAP1A stimulates BRAF (DirectRegulation RAP1A --+> BRAF; 15064721 Our study further showed that the E1/4 cell-specific B-Raf activity was stimulated by PLC gamma and subsequent Rap1 activation. 10854065 (CellType: spermatid) Moreover, in mouse spermatids, i.e., the haploid cytodifferentiating cells, a so far unidentified protein complex formed by endogenous Rap1/B-Raf/14-3-3 theta can be coimmunoprecipitated. 11950876 Rap1, a Ras-related G protein, has been reported to activate B-Raf but to inhibit Raf-1 (Vossler et al., 1997 ). 12855697 (Tissue: lymph, CellType: t cell) Recent studies indicate that Rap1 activates B-Raf by recruiting B-Raf to the membrane. 15572664 By recruiting a different set of adapter proteins, TrkA causes an activation of Rap-1 that stimulates B-Raf. 12446733 In contrast to Raf-1, B-Raf is activated by Rap1. 12351703 Activation of G o releases Rap1-GTPase activating protein to inhibit Rap1- induced B-Raf activation ( 65 ), providing an appealing mechanism for G o-mediated D2S action. 14963045 (Organ: gastric, Tissue: epithelia) Rap1 activates B-Raf and subsequently induces sustained Erk activation by a growth factor. 9094716 (CellType: neural, CellLineName: PC 12) Rap1, activated by mutation or by the cAMP-dependent protein kinase PKA, is a selective activator of B-Raf and an inhibitor of Raf-1. 10976102 (CellType: fibroblast, CellLineName: Swiss 3T3) Rap1 then activates B-Raf and thereby MEK and ERK ( 38 , 53-55 ).; PMID 15064721, 10854065, 11950876, 12855697, 12446733, 12351703, 14963045, 9094716, 10976102, 15572664)
18. RAP1A modifies CREB1 (ProtModification PKC --+> CREB1; 15814901 Later, Xie and Rothstein showed that PKC phosphorylates CREB on Ser133 in B cells [ 41 ]. 15262987 In favor of this possibility, CREB has been shown to be phosphorylated by PKC in vitro ( 16 ). 11591753 Several pieces of evidence suggest that PKC can phosphorylate CREB directly. 11574420 Phosphorylation of CREB by PKC was reported to increase the binding of CREB to CRE in vitro and to stimulate CREB homodimerization or heterodimer complex formation with ATF-1, a transcription factor that shares many structural properties with CREB ( 37 , 38 , 39 , 40 ).; PMID 11574420, 15814901, 11591753, 15262987)
19. BRAF modifies MAP2K2 (ProtModification BRAF --+> MAP2K2,; 12801936 (Organ: pituitar, Tissue: epithelia) ERKs are activated by the mitogen-activated protein kinase kinases, MEK1 and MEK2, which are activated by the MEK kinases, Raf-1, A-Raf, and B-Raf. 10783132 (Organ: lung, Tissue: epithelia) Raf-1 and B-Raf are serine/threonine-protein kinases that selectively phosphorylate and activate MEK1 and MEK2 ( 22 ). 8621389 Raf-1 and B-Raf are serine/threonine-protein kinases that selectively phosphorylate and activate MEK 1 and MEK 2( 14 , 15 , 16 , 17 ) . 12351703 Next, actions of the D2 receptor on c-Raf and B-Raf, which phosphorylate MEK1/2, were examined (Fig. 10 ). 8668348 We show that, consequently, B-Raf interacts with MEK-1 and MEK-2 with a better affinity than does c-Raf-1, thus strengthening the notion that B-Raf is a stronger MEK activator than c-Raf-l. 15153095 (CellType: neural) In addition, MEK1/2 can be activated by B-Raf, a neuron-enriched isoform of Raf, which is in turn activated by a cAMP-responsive Ras homologue called Rap-1 [ 41 ]. 9733801 (CellLineName: COS I) A , quantitative analysis of the interaction of Raf-1 and B-Raf with MEK-1 and MEK-2 in the yeast two-hybrid system. 12738761 Next, actions of the D2 receptor on c-Raf and B-Raf, which phosphorylate MEK1/2, were examined (Fig. 10 ).; PMID 12801936, 10783132, 8621389, 12351703, 8668348, 15153095, 9733801, 12738761)
20. BRAF modifies MAP2K1 (ProtModification BRAF --+> MAP2K1,; 12167697 Reactions were immunoblotted as indicated. (B) The reactions were identical to those for panel A, except that recombinant WT-MEK1 activated by recombinant B-Raf in vitro was used to phosphorylate the immunoprecipitated ERKs. 12351703 V., Calleja V., Scimeca J.-C., Filloux C., Calothy G. and Van Obberghen E. (1995) Regulation of the MAP kinases cascade in PC12 cells: B-Raf activates MEK-1 (MAP kinase or ERK kinase) and is inhibited by cAMP. 15153095 In addition, MEK1/2 can be activated by B-Raf, a neuron-enriched isoform of Raf, which is in turn activated by a cAMP-responsive Ras homologue called Rap-1 [ 41 ]. 14570902 The activated Ras and Rap1 stimulate sequential activation of Raf serine/threonine kinases C-Raf and B-Raf, respectively, which in turn activate MEK1/ERKs. 7559496 We also showed that B-Raf interacts in vivo with Mek-1 and phosphorylates this protein on both serine 218 and 222( 25 ) . 15572664 Activated B-Raf activates MEK1, which in turn phosphorylates and activates ERK1/2 for a sustained period. 8668348 We show that, consequently, B-Raf interacts with MEK-1 and MEK-2 with a better affinity than does c-Raf-1, thus strengthening the notion that B-Raf is a stronger MEK activator than c-Raf-l. 7731720 However, there has been no evidence for a direct interaction between B-Raf and Mek-1. 12218141 (CellType: neutrophil) This is consistent with other findings that C5a causes the activation of Raf-1 and B-Raf, which are upstream stimulators of MEK-1 in human neutrophils, with a peak of activation at 5 min, followed by suppressed activation thereafter ( 38 ).; PMID 9361191, 12167697, 12351703, 15153095, 14570902, 7559496, 15572664, 8668348, 7731720, 12218141)
21. MAP2K2 modifies MAPK1 (ProtModification MAP2K2 --+> MAPK1; MedLine Reference 11238126:1108 Sentence MEK-1/2 activation correlated with ERK-1/2 activation in 7 of 14 AML cell lines and 2 of 5 CML cell lines. Journal Blood Journal Reference v97 i6 p1823 (2001) Journal Link http://www.bloodjournal.org/cgi/content/full/97/6/1823 CellLineName AML Source Ariadne Pathways -------------------------------------------------------------------------------- MedLine Reference 10650934:1110 Sentence Cells were pretreated for 30 min with 10 µM PD98059, an inhibitor of MEK1 and -2, the MAPK kinases that are responsible for activation of ERK1 and -2. Journal Endocrinology Journal Reference v141 i2 p544 (2000) Journal Link http://endo.endojournals.org/cgi/content/full/141/2/544 Source Ariadne Pathways -------------------------------------------------------------------------------- MedLine Reference 11108712:1201 Sentence Finally, because MEK1 and MEK2 activate ERK , we assayed for ERK activity in the presence of the MEK inhibitor PD 98059 (Fig. 6 D ). Journal J. Biol. Chem Journal Reference v276 i10 p7586 (2001) Journal Link http://www.jbc.org/cgi/content/full/276/10/7586 CellType osteoblast Source Ariadne Pathways -------------------------------------------------------------------------------- MedLine Reference 10747974:1181 Sentence PD 98059 and U0126 specifically inhibit MEK1 and MEK2, the kinases that phosphorylate ERK, but have no effect on other kinases including SAPK/JNK ( 56 , 57 ). Journal J. Biol. Chem Journal Reference v275 i21 p16064 (2000) Journal Link http://www.jbc.org/cgi/content/full/275/21/16064 Tissue epithelia Organ gastric Source Ariadne Pathways -------------------------------------------------------------------------------- MedLine Reference 12225966:1161 Sentence We have recently reported that inhibition of muscle MAPKK1/2 (MEK1/2) abolishes isoproterenol-stimulated NKCC activity and ERK1/2 phosphorylation ( 31 ). Journal Cell Phys Journal Reference v283 i4 pC1025 (2002) Journal Link http://ajpcell.physiology.org/cgi/content/full/283/4/C1025 Tissue muscle Source Ariadne Pathways -------------------------------------------------------------------------------- MedLine Reference 12393899:1082 Sentence To inhibit the ERK1/2 pathway, we applied PD98059, an inhibitor of MKK1 and MKK2 ( 30 ), which are upstream kinases that phosphorylate and activate ERK1/2. Journal J. Biol. Chem Journal Reference v277 i51 p49577 (2002) Journal Link http://www.jbc.org/cgi/content/full/277/51/49577 Tissue cortex CellType neural Source Ariadne Pathways MedLine Reference 12839832:1143 Sentence U-0126 is a selective inhibitor of the MAPK kinase MEK1/2, which directly activates ERK1/2 ( 13 ,
50 ). Journal Cell Phys Journal Reference v285 i5 pC1122 (2003) Journal Link http://ajpcell.physiology.org/cgi/content/full/285/5/C1122 Source Ariadne Pathways -------------------------------------------------------------------------------- MedLine Reference 10891480:1248 Sentence In contrast to its effect on HA-MEK1, the kinase-inactive mutant PKCetaKR did not block MEK2E-induced HA-ERK2 activation (Fig. 5 C). Journal Mol. Cell. Biol Journal Reference v20 i15 p5392 (2000) Journal Link http://mcb.asm.org/cgi/content/full/20/15/5392 Source Ariadne Pathways -------------------------------------------------------------------------------- MedLine Reference 12623839:1052 Sentence Mkk1 and Mkk2 phosphorylate Erk kinases in the Thr-Glu-Tyr motif; Mkk3, Mkk4, and Mkk6 phosphorylate p38 kinases in the Thr-Gly-Tyr motif, while Mkk4 and Mkk7 regulate dual phosphorylation of JNK kinases in the Thr-Pro-Tyr motif ( Table 2 ). Journal Blood Journal Reference v101 i12 p4667 (2003) Journal Link http://www.bloodjournal.org/cgi/content/full/101/12/4667 Source Ariadne Pathways -------------------------------------------------------------------------------- MedLine Reference 11038347:1040 Sentence The specificity of MEK1/2 inhibition was achieved by using two different MEK inhibitors, and by the additional use of transdominant-negative mutants, which inhibit MEK/ERK activation. Journal J. Biol. Chem Journal Reference v275 i50 p38953 (2000) Journal Link http://www.jbc.org/cgi/content/full/275/50/38953 Source Ariadne Pathways; PMID 11238126, 15103690, 11108712, 10747974, 12225966, 12393899, 10891480, 12623839, 11038347, 12839832)
22. MAP2K2 modifies MAPK3 (ProtModification MAP2K2 --+> MAPK3; MedLine Reference 11983682:1198 Sentence Hippocampal neurons were treated with UO126, an inhibitor of MEK1 and MEK2, which can activate ERK1 and ERK2. Journal J. Biol. Chem Journal Reference v277 i27 p24676 (2002) Journal Link http://www.jbc.org/cgi/content/full/277/27/24676 Organ hippocampal CellType neural Source Ariadne Pathways -------------------------------------------------------------------------------- MedLine Reference 9927426:1014 Sentence Both p42 and p44MAPK are activated by dual phosphorylation on a threonine and a tyrosine residue, achieved by the dual-specificity kinase MKK1/2. Journal EMBO Journal Reference v18 i3 p664 (1999) Journal Link http://embojournal.npgjournals.com/cgi/content/full/18/3/664 CellType fibroblast CellLineName PC 12 Source Ariadne Pathways -------------------------------------------------------------------------------- MedLine Reference 11238126:1108 Sentence MEK-1/2 activation correlated with ERK-1/2 activation in 7 of 14 AML cell lines and 2 of 5 CML cell lines. Journal Blood Journal Reference v97 i6 p1823 (2001) Journal Link http://www.bloodjournal.org/cgi/content/full/97/6/1823 CellLineName AML Source Ariadne Pathways -------------------------------------------------------------------------------- MedLine Reference 10650934:1110 Sentence Cells were pretreated for 30 min with 10 µM PD98059, an inhibitor of MEK1 and -2, the MAPK kinases that are responsible for activation of ERK1 and -2. Journal Endocrinology Journal Reference v141 i2 p544 (2000) Journal Link http://endo.endojournals.org/cgi/content/full/141/2/544 Source Ariadne Pathways -------------------------------------------------------------------------------- MedLine Reference 12584202:1152 Sentence Because MEK1/2 phosphorylates and activates p42/p44MAPK, the inhibitor would be expected to inhibit the phosphorylation of p42/p44MAPK and their downstream targets. Journal J. Biol. Chem Journal Reference v278 i17 p14753 (2003) Journal Link http://www.jbc.org/cgi/content/full/278/17/14753 Source Ariadne Pathways -------------------------------------------------------------------------------- MedLine Reference 12832465:1147 Sentence All together, these results indicated that MEK2 is not essential for cell proliferation and ERK1/ERK2 activation in response to mitogens. Journal Mol. Cell. Biol Journal Reference v23 i14 p4778 (2003) Journal Link http://mcb.asm.org/cgi/content/full/23/14/4778 Source Ariadne Pathways -------------------------------------------------------------------------------- MedLine Reference 11080204:1217 Sentence Activated Raf phosphorylates the MAP kinase kinases MEK1 and MEK2,
which subsequently activate ERK1 and ERK2. Journal J. Neurochem Journal Reference v75 i6 p2511 (2000) Journal Link http://www.blackwell-synergy.com/servlet/useragent?func=showIssues&code=jnc CellType fibroblast CellLineName PC12-E2 Source Ariadne Pathways -------------------------------------------------------------------------------- MedLine Reference 12242299:1278 Sentence Neither LY-294002 nor wortmannin significantly affected the phosphorylation of ERK1/2 or MKK1/2 (Fig. 9A ), indicating that ERK activation is not controlled by PI3K signaling. Journal Mol. Cell. Biol Journal Reference v22 i20 p7226 (2002) Journal Link http://mcb.asm.org/cgi/content/full/22/20/7226 CellLineName HeLa Source Ariadne Pathways -------------------------------------------------------------------------------- MedLine Reference 12730329:1047 Sentence Two upstream dual specificity enzyme kinases MEK1/MEK2 (MAPKKs) phosphorylate threonine and tyrosine residues of ERK1/2 and initiate an ultrasensitive downstream phosphorylation cascade ( 25 ). Journal Mol. Endocrin Journal Reference v17 i8 p1593 (2003) Journal Link http://mend.endojournals.org/cgi/content/full/17/8/1593 Source Ariadne Pathways -------------------------------------------------------------------------------- MedLine Reference 12496361:1025 Sentence Activated Ras associates with Raf that phosphorylates and activates the mitogen-activated protein (MAP) kinase kinases MEK1 and MEK2, which in turn phosphorylate the MAP kinases ERK1 and ERK2. Journal Mol. Cancer Res Journal Reference v1 i2 p147 (2002) Journal Link http://mcr.aacrjournals.org/cgi/content/full/1/2/147 Tissue nerve CellType neural Source Ariadne Pathways; PMID 11983682, 9927426, 11238126, 15103690, 12584202, 12832465, 11080204, 12242299, 12496361, 12730329)
23. MAPK1 modifies RPS6K
24. MAPK1 modifies MAPKAPK2 (ProtModification MAPK1 --+> MAPKAPK2; MedLine Reference 10625698:1034 Sentence Activated MAPK interacts with a number of downstream targets, including the p90 ribosomal S6 kinase (p90 Rsk ) ( 19 ) and MAPK-activated protein kinase-2 (MAPKAP-K2 ) ( 20 , 21 ), which are activated by ERK1/2 and p38 MAPK , respectively. Journal J. Biol. Chem Journal Reference v275 i2 p1457 (2000) Journal Link http://www.jbc.org/cgi/content/full/275/2/1457 Organ ventricle CellType myocyte Source Ariadne Pathways -------------------------------------------------------------------------------- MedLine Reference 8846784:6 Sentence In contrast, full-length GST-MAPKAP kinase-2 was phosphorylated at Thr25 (and not activated) by p42 MAPK, suggesting a role for the N-terminal domain in specifying activation by RK in vivo. CellLineName KB Source Ariadne Pathways -------------------------------------------------------------------------------- MedLine Reference 14499342:7 Sentence ERK phosphorylated MK2 in vitro and activated MK2 in f-methionyl-leucyl-phenylalanine (FMLP)-stimulated neutrophils. CellType neutrophil Source Ariadne Pathways -------------------------------------------------------------------------------- MedLine Reference 8900202:1138 Sentence MBP is an efficient substrate for ERK1 and ERK2, whereas GST-cJun (1-169) includes the activating phosphorylation sites Ser-63 and Ser-73, which have been shown to be phosphorylated by SAPK/JNK but not by ERK1, ERK2, or p38 HOG1 ( 3 ). 2 Similarly, hsp27 is an efficient substrate for MAPKAPK2, which in turn is predominantly activated by p38 HOG1, although MAPKAPK2 can also be phosphorylated in vitro by ERK1 and ERK2 ( 29 , 30 ). -- Fig. 2. Journal J. Biol. Chem Journal Reference v271 i43 p27107 (1996) Journal Link http://www.jbc.org/cgi/content/full/271/43/27107 CellLineName Pam 212 Source Ariadne Pathways -------------------------------------------------------------------------------- MedLine Reference 8798679:1021 Sentence Although p42 MAPK can also phosphorylate and activate MAPKAP kinase-2 in vitro , the MAPK pathway is not activated by these stresses; conversely, activation of the MAPK pathway is not associated with activation of MAPKAP kinase-2 ( 9 , 11 ). Journal J. Biol. Chem Journal Reference v271 i40 p24313 (1996) Journal Link http://www.jbc.org/cgi/content/full/271/40/24313 Source Ariadne Pathways -------------------------------------------------------------------------------- MedLine Reference 10022874:1302 Sentence The MAP kinase-activated protein kinases, Rsk and MAPKAPK-2, are similarly phosphorylated in their T loops by ERK and p38, respectively ( 2 ,
8 ). Journal Mol. Cell. Biol Journal Reference v19 i3 p1871 (1999) Journal Link http://mcb.asm.org/cgi/content/full/19/3/1871 Source Ariadne Pathways -------------------------------------------------------------------------------- MedLine Reference 12649327:1050 Sentence Both ERK and p38 can phosphorylate CREB via several downstream kinases including MSK1 for ERK and p38, p90RSK for ERK, and MAPKAPK2 for p38 ( 12 , 14 , 26 ). Journal Mol. Endocrin Journal Reference v17 i6 p1131 (2003) Journal Link http://mend.endojournals.org/cgi/content/full/17/6/1131 Source Ariadne Pathways -------------------------------------------------------------------------------- MedLine Reference 14688255:1134 Sentence This co-expression system was used previously in our laboratory to activate GST-RSK CTD ( 21 ), and ERK2 has been reported to activate MK2 ( 26 ). Journal J. Biol. Chem Journal Reference v279 i11 p10176 (2004) Journal Link http://www.jbc.org/cgi/content/full/279/11/10176 Source Ariadne Pathways -------------------------------------------------------------------------------- MedLine Reference 8995385:1254 Sentence First, LY294002, which inhibited Erk-1 and 2 but not p38, failed to inhibit MAPKAPK-2. Journal J. Biol. Chem Journal Reference v272 i2 p937 (1997) Journal Link http://www.jbc.org/cgi/content/full/272/2/937 CellType leukocyte Source Ariadne Pathways -------------------------------------------------------------------------------- MedLine Reference 11463795:1195 Sentence With respect to alternative non-PLD/PA mechanisms whereby ERK could conceivably activate PKC-eta/ , it has been reported that ERK-activated MAPK-activated kinase-2 ( 34 , 35 ) and MSK-1 ( 36 ) can act like PDK-1 and/or PDK-2 and phosphorylate PKB on serine 308 and threonine 473 residues. Journal J. Biol. Chem Journal Reference v276 i38 p35537 (2001) Journal Link http://www.jbc.org/cgi/content/full/276/38/35537 Tissue skeletal muscle CellType adipocyte Source Ariadne Pathways; PMID 11463795, 10625698, 8846784, 14499342, 8900202, 8798679, 10022874, 15151905, 17005849, 12649327)
25. MAPK1 modifies ELK1 (ProtModification MAPK1 --+> ELK1; -------------------------------------------------------------------------------- MedLine Reference 11454682:1161 Sentence Activated ERK1/2 phosphorylated Elk-1, which involves in the induction of the growth-related genes, suggesting that stimulative effects of low-dose irradiation were mediated by ERK1/2 activation. Journal Cancer Res Journal Reference v61 i14 p5396 (2001) Journal Link http://cancerres.aacrjournals.org/cgi/content/full/61/14/5396 Source Ariadne Pathways -------------------------------------------------------------------------------- MedLine Reference 10444401:1223 Sentence Once in the nucleus, ERK can phosphorylate and activate transcription factors such as TCF/ELK-1, resulting in c-Fos production and AP-1 complex formation ( 13 , 15 ). Journal Cell Phys Journal Reference v277 i2 pC253 (1999) Journal Link http://ajpcell.physiology.org/cgi/content/full/277/2/C253 Source Ariadne Pathways -------------------------------------------------------------------------------- MedLine Reference 11090049:1273 Sentence Therefore, it has been proposed that Elk1-dependent gene activation can occur independently of SRE/SRF if it can bind to the promoter efficiently. 50 This proposition is supported by the finding that the phosphorylation of Elk1 by ERK2 increases its ability to bind to DNA without interacting with SRF 54 , 55 and by the fact that Elk1 binding is facilitated in transfection experiments with a reporter gene containing multiple high-affinity Elk1 binding sites 40 , 56 or phosphorylation in its C-terminus. 55 , 57 Even though the 9E3/cCAF promoter does not contain an SRE, Elk1 binds to the Elk1 elements and activates transcription, suggesting that thrombin-induced Elk1 activation does not require cooperation with SRF. Journal Blood Journal Reference v96 i12 p3696 (2000) Journal Link http://www.bloodjournal.org/cgi/content/full/96/12/3696 Tissue smooth muscle Organ umbilical vein CellType fibroblast Source Ariadne Pathways -------------------------------------------------------------------------------- MedLine Reference 11812784:1038 Sentence Activated ERK1/2 phosphorylated Elk-1, which involves in the induction of the growth-related genes, suggesting that stimulative effects of low-dose irradiation were mediated by ERK1/2 activation. Journal EBM Journal Reference v277 i15 p12532 (2002) Journal Link http://www.blackwell-synergy.com/links/doi/10.1046/j.1471-4159.2002.01075.x/full/ Tissue stroma Organ renal CellType b cell CellLineName JEG3 Source Ariadne Pathways -------------------------------------------------------------------------------- MedLine Reference 10463587:1029 Sentence MAP kinase (MAPK/ERK) phosphorylates Elk-1, which is part of the ternary complex factor that binds to the serum response element in the fos promotor; JNK phosphorylates c-Jun, Elk-1, and ATF-2;
and p38 kinase phosphorylates both ternary-complex-factor /Elk-1 and ATF-2. Journal Cancer Res Journal Reference v59 i16 p3935 (1999) Journal Link http://cancerres.aacrjournals.org/cgi/content/full/59/16/3935 Source Ariadne Pathways -------------------------------------------------------------------------------- MedLine Reference 11520792:1024 Sentence TCFs, such as Elk-1, Sap-1, and Fli-1, are targets of the MAPK pathway. 36 , 37 Our data indicated that phosphorylation of Elk-1 by the MEK-ERK1/2 pathway induces Egr-1 expression in LPS-stimulated monocytes and subsequent TF gene expression. Journal Blood Journal Reference v98 i5 p1429 (2001) Journal Link http://www.bloodjournal.org/cgi/content/full/98/5/1429 CellType monocyte Source Ariadne Pathways -------------------------------------------------------------------------------- MedLine Reference 12495932:1207 Sentence In summary, this study has demonstrated, in a rat in vivo model, that both serpentine and amphibole asbestos fibers induced protracted phosphorylation of intrapulmonary ERK proteins and upregulated Elk-1 phosphorylation by ERK. Journal AJRCMB Journal Reference v28 i1 p51 (2003) Journal Link http://ajrcmb.atsjournals.org/cgi/content/full/28/1/51 Source Ariadne Pathways --------------------------------------------------------------------------------; PMID 10463587, 11520792, 12495932, 11090049, 11812784, 11454682, 11441089)
26. RPS6K modifies CREB1 (MedLine Reference 12842874:1221 Sentence Several other kinases such as CKII, MAPK, PKC, and CaMK are known to phosphorylate CREB and thereby activate CREB-dependent transcription ( 25 , 26 , 29 , 30 , 49 , 56 - 59 ). Journal J. Biol. Chem Journal Reference v278 i40 p38860 (2003) Journal Link http://www.jbc.org/cgi/content/full/278/40/38860 CellType b cell Source Ariadne Pathways -------------------------------------------------------------------------------- MedLine Reference 10931853:1209 Sentence However, others have suggested that calcium/calmodulin-dependent kinases, Ras/mitogen-activated protein kinase, and protein kinase C can phosphorylate CREB at Ser 133 ( 47-49 ). Journal J. Biol. Chem Journal Reference v275 i43 p33365 (2000) Journal Link http://www.jbc.org/cgi/content/full/275/43/33365 Source Ariadne Pathways -------------------------------------------------------------------------------- MedLine Reference 11416000:1287 Sentence CRE- binding protein (CREB) has been reported to be phosphorylated by MAP kinase-activated protein kinase, possibly through p70S6K, as well as cAMP kinase ( 35 , 36 ). Journal Endocrinology Journal Reference v142 i7 p2811 (2001) Journal Link http://endo.endojournals.org/cgi/content/full/142/7/2811 Source Ariadne Pathways -------------------------------------------------------------------------------- MedLine Reference 10098484:1177 Sentence However, the MEK inhibitor PD98059 was not able to modulate phosphorylation of CREB at a dose that fully inhibited the phosphorylation of MAP kinase (Fig. 6b ). Journal Endocrinology Journal Reference v140 i4 p1525 (1999) Journal Link http://endo.endojournals.org/cgi/content/full/140/4/1525 Source Ariadne Pathways -------------------------------------------------------------------------------- MedLine Reference 10951185:1095 Sentence This could occur via RSK2, a protein kinase activated by MAP kinases/ERKs, that phosphorylates CREB on its activator site serine 133 [ 43 ]. Journal Eur. J. Biochem Journal Reference v267 i17 p5280.html) (2000) Journal Link http://www.ejbiochem.org/cgi/content/full/267/17/5280.h CellType dendritic Source Ariadne Pathways; PMID 12842874, 10931853, 11416000, 10951185)
27. CREB1 binds FOS (PromoterBinding CREB1 --+> FOS; Source Ariadne Pathways MedLine Reference 9528766:10034 Sentence In addition to the TCF-SRF complex, the cyclic AMP response element binding protein (CREB), which binds to three separate sequences within the c- fos promoter distinct from the SRE, appears to be required for NGF induction of c- fos transcription ( 5 , 24 ). -------------------------------------------------------------------------------- Source Ariadne Pathways MedLine Reference 9473689:5 Sentence We propose a model in which inflammation-induced phosphorylation of CREB relieves CREB repression at the DYNCRE3 site, P-CREB binds to the c-Fos promoter, and Fos/Fra, P-CREB, and P-c-Jun interact at the DYNCRE3 site to activate prodynorphin gene transcription. -------------------------------------------------------------------------------- Journal Link http://www.jimmunol.org/cgi/content/full/173/5/3557 Source Ariadne Pathways MedLine Reference 15322221:10104 Sentence The site that CREB binds to the c -fos promoter is a CRE centered on the ?57 nt. Journal J. Immunol Journal Reference v173 i5 p3557; PMID 9528766, 15322221)